# Spliceosome - Amaranthus tricolor (tampala)
KEGG pathway atri03040
Organism: Amaranthus tricolor (tampala) (Eukaryotes > Plants > Eudicots > Amaranth family)
Genes are placed on KEGG's reference pathway by orthology. The organism may not use every step.
Class: Genetic Information Processing > Transcription

[Genes]
- 130809556: U1 spliceosomal RNA [K14276]
- 130804909: U1 spliceosomal RNA [K14276]
- 130822967: U1 spliceosomal RNA [K14276]
- 130800561: U1 spliceosomal RNA [K14276]
- 130801200: U1 spliceosomal RNA [K14276]
- 130804892: U2 spliceosomal RNA [K14277]
- 130807156: U2 spliceosomal RNA [K14277]
- 130807164: U2 spliceosomal RNA [K14277]
- 130819582: U4 spliceosomal RNA [K14278]
- 130819581: U4 spliceosomal RNA [K14278]
- 130803343: U5 spliceosomal RNA [K14279]
- 130804910: U6 spliceosomal RNA [K14280]
- 130800215: DEAD-box ATP-dependent RNA helicase 42 [K12811; EC 5.6.2.7]
- 130803233: DEAD-box ATP-dependent RNA helicase 15 [K12812; EC 5.6.2.7]
- 130804094: DEAD-box ATP-dependent RNA helicase 15-like [K12812; EC 5.6.2.7]
- 130825587: pre-mRNA-splicing factor ATP-dependent RNA helicase DEAH1 isoform X1 [K12813; EC 5.6.2.6]
- 130809220: pre-mRNA-splicing factor ATP-dependent RNA helicase DEAH7 [K12815; EC 5.6.2.6]
- 130807543: uncharacterized protein LOC130807543 isoform X1 [K12816]
- 130797241: uncharacterized protein LOC130797241 isoform X1 [K12817]
- 130820475: ATP-dependent RNA helicase DEAH11, chloroplastic-like [K12818; EC 5.6.2.6]
- 130807731: probable pre-mRNA-splicing factor ATP-dependent RNA helicase DEAH4 [K12818; EC 5.6.2.6]
- 130809366: pre-mRNA-splicing factor ATP-dependent RNA helicase DEAH10 isoform X1 [K12818; EC 5.6.2.6]
- 130814733: probable pre-mRNA-splicing factor ATP-dependent RNA helicase DEAH5 [K12818; EC 5.6.2.6]
- 130798601: pre-mRNA-splicing factor SLU7-like [K12819]
- 130797928: probable pre-mRNA-splicing factor ATP-dependent RNA helicase DEAH2 isoform X1 [K12820; EC 5.6.2.6]
- 130799816: probable pre-mRNA-splicing factor ATP-dependent RNA helicase DEAH2 [K12820; EC 5.6.2.6]
- 130802980: uncharacterized protein LOC130802980 [K11086]
- 130803545: uncharacterized protein LOC130803545 [K11086]
- 130827694: small nuclear ribonucleoprotein SmD1a [K11087]
- 130813495: small nuclear ribonucleoprotein SmD1a [K11087]
- 130827470: uncharacterized protein LOC130827470 [K11096]
- 130813975: uncharacterized protein LOC130813975 [K11096]
- 130805377: small nuclear ribonucleoprotein SmD3b-like [K11088]
- 130797684: small nuclear ribonucleoprotein SmD3b-like [K11088]
- 130805904: uncharacterized protein LOC130805904 [K11097]
- 130805905: uncharacterized protein LOC130805905 [K11097]
- 130811537: probable small nuclear ribonucleoprotein F [K11098]
- 130815327: probable small nuclear ribonucleoprotein F [K11098]
- 130827770: probable small nuclear ribonucleoprotein G [K11099]
- 130813332: probable small nuclear ribonucleoprotein G isoform X1 [K11099]
- 130820496: U1 small nuclear ribonucleoprotein 70 kDa-like [K11093]
- 130807373: U1 small nuclear ribonucleoprotein 70 kDa-like [K11093]
- 130827479: U1 small nuclear ribonucleoprotein A-like [K11091]
- 130813984: U1 small nuclear ribonucleoprotein A-like [K11091]
- 130818719: U1 small nuclear ribonucleoprotein C [K11095]
- 130806358: pre-mRNA-processing protein 40A-like isoform X1 [K12821]
- 130807337: pre-mRNA-processing protein 40A [K12821]
- 130807545: RNA-binding motif protein 25 isoform X1 [K12822]
- 130818187: ATP-dependent RNA helicase-like protein DB10 [K12823; EC 5.6.2.7]
- 130818188: ATP-dependent RNA helicase-like protein DB10 [K12823; EC 5.6.2.7]
- 130825596: DEAD-box ATP-dependent RNA helicase 46-like [K12823; EC 5.6.2.7]
- 130827902: DEAD-box ATP-dependent RNA helicase 20 [K12823; EC 5.6.2.7]
- 130800164: DEAD-box ATP-dependent RNA helicase 20 [K12823; EC 5.6.2.7]
- 130817776: pre-mRNA-processing protein 40C [K12824]
- 130812959: transcription initiation factor TFIID subunit 15b [K13098]
- 130801286: U2 small nuclear ribonucleoprotein A' [K11092]
- 130812887: U2 small nuclear ribonucleoprotein B''-like [K11094]
- 130825992: probable splicing factor 3A subunit 1 [K12825]
- 130827505: uncharacterized protein LOC130827505 [K12826]
- 130813279: uncharacterized protein LOC130813279 [K12826]
- 130805908: splicing factor SF3a60 homolog [K12827]
- 130810305: uncharacterized protein LOC130810305 [K12828]
- 130823567: uncharacterized protein LOC130823567 [K12829]
- 130813276: uncharacterized protein LOC130813276 isoform X1 [K12830]
- 130814936: spliceosome-associated protein 130 A [K12830]
- 130807379: uncharacterized protein LOC130807379 [K12831]
- 130811025: uncharacterized protein LOC130811025 [K12831]
- 130820124: uncharacterized protein At4g14342-like isoform X1 [K12832]
- 130808838: uncharacterized protein At4g14342 isoform X1 [K12832]
- 130811113: splicing factor 3B subunit 6-like protein [K12833]
- 130826852: PHD finger-like domain-containing protein 5A [K12834]
- 130813236: PHD finger-like domain-containing protein 5A [K12834]
- 130799856: DEAD-box ATP-dependent RNA helicase 24 isoform X1 [K12835; EC 5.6.2.7]
- 130806306: splicing factor U2af small subunit B-like [K12836]
- 130826742: splicing factor U2af small subunit B-like [K12836]
- 130812753: splicing factor U2af small subunit B-like [K12836]
- 130814125: splicing factor U2af small subunit B-like [K12836]
- 130804778: splicing factor U2af large subunit A-like isoform X1 [K12837]
- 130823576: splicing factor U2af large subunit B-like [K12837]
- 130809732: uncharacterized protein LOC130809732 [K12837]
- 130798627: splicing factor U2af large subunit A-like isoform X1 [K12837]
- 130815891: uncharacterized protein LOC130815891 isoform X1 [K12837]
- 130821195: uncharacterized protein LOC130821195 [K12839]
- 130807855: uncharacterized protein LOC130807855 isoform X1 [K12839]
- 130824052: DNA-damage-repair/toleration protein DRT111, chloroplastic [K12840]
- 130827836: protein RRC1-like isoform X1 [K12842]
- 130800615: protein RRC1-like isoform X1 [K12842]
- 130797614: sm-like protein LSM2 [K12621]
- 130799762: sm-like protein LSM2 [K12621]
- 130810139: sm-like protein LSM3A [K12622]
- 130827449: probable U6 snRNA-associated Sm-like protein LSm4 [K12623]
- 130814010: probable U6 snRNA-associated Sm-like protein LSm4 [K12623]
- 130828343: sm-like protein LSM5 [K12624]
- 130806760: sm-like protein LSM36B [K12625]
- 130825551: sm-like protein LSM36B [K12625]
- 130813342: sm-like protein LSM7 [K12626]
- 130801606: sm-like protein LSM7 [K12626]
- 130797774: sm-like protein LSM8 [K12627]
- 130804157: protein RDM16 isoform X1 [K12843]
- 130825163: U4/U6 small nuclear ribonucleoprotein PRP4-like protein [K12662]
- 130800646: peptidyl-prolyl cis-trans isomerase CYP22 [K09567; EC 5.2.1.8]
- 130820414: U4/U6 small nuclear ribonucleoprotein Prp31 homolog [K12844]
- 130823781: uncharacterized protein LOC130823781 [K12845]
- 130814564: uncharacterized protein LOC130814564 [K12845]
- 130814767: uncharacterized protein LOC130814767 [K12845]
- 130814454: uncharacterized protein LOC130814454 [K12846]
- 130823624: uncharacterized protein LOC130823624 [K12847]
- 130814302: SART-1 family protein DOT2 [K11984]
- 130828129: uncharacterized protein LOC130828129 [K12848]
- 130818095: pre-mRNA-splicing factor 38 [K12849]
- 130820618: pre-mRNA splicing factor SR-like 1 isoform X1 [K12850]
- 130809187: pre-mRNA splicing factor SR-like 1 [K12850]
- 130809756: 110 kDa U5 small nuclear ribonucleoprotein component CLO [K12852]
- 130801097: DExH-box ATP-dependent RNA helicase DExH12-like [K12854; EC 5.6.2.6]
- 130813168: protein STABILIZED1 [K12855]
- 130812357: pre-mRNA-processing-splicing factor 8A [K12856]
- 130818304: uncharacterized protein LOC130818304 [K12857]
- 130802818: DEAD-box ATP-dependent RNA helicase 21 [K12858; EC 5.6.2.7]
- 130805967: thioredoxin-like protein YLS8 [K12859]
- 130820694: thioredoxin-like protein YLS8 isoform X1 [K12859]
- 130819178: pre-mRNA-processing factor 19-like [K10599; EC 2.3.2.27]
- 130825692: pre-mRNA-processing factor 19-like [K10599; EC 2.3.2.27]
- 130828423: cell division cycle 5-like protein [K12860]
- 130797857: pre-mRNA-splicing factor SPF27 homolog [K12861]
- 130812681: protein pleiotropic regulatory locus 1 [K12862]
- 130807687: pre-mRNA-splicing factor cwf15-like [K12863]
- 130825507: uncharacterized protein LOC130825507 [K12863]
- 130825510: uncharacterized protein LOC130825510 [K12863]
- 130825514: uncharacterized protein LOC130825514 [K12863]
- 130817340: uncharacterized protein LOC130817340 [K12864]
- 130820665: heat shock cognate 70 kDa protein-like [K03283]
- 130808339: stromal 70 kDa heat shock-related protein, chloroplastic-like [K03283]
- 130809056: stromal 70 kDa heat shock-related protein, chloroplastic [K03283]
- 130809966: stromal 70 kDa heat shock-related protein, chloroplastic-like [K03283]
- 130810444: heat shock 70 kDa protein-like [K03283]
- 130812928: heat shock 70 kDa protein [K03283]
- 130814315: heat shock cognate 70 kDa protein [K03283]
- 130802424: heat shock cognate 70 kDa protein 2-like [K03283]
- 130803997: heat shock cognate 70 kDa protein 2-like [K03283]
- 130804137: heat shock cognate 70 kDa protein 2 [K03283]
- 130826085: uncharacterized protein LOC130826085 [K12865]
- 130825129: SNW/SKI-interacting protein A [K06063]
- 130809129: uncharacterized protein LOC130809129 [K12867]
- 130806271: uncharacterized protein LOC130806271 [K12868]
- 130801375: uncharacterized protein LOC130801375 [K12869]
- 130810045: uncharacterized protein LOC130810045 [K12870]
- 130813478: peptidyl-prolyl cis-trans isomerase CYP18-2 isoform X1 [K12733; EC 5.2.1.8]
- 130823699: uncharacterized protein LOC130823699 [K12871]
- 130810492: zinc finger CCCH domain-containing protein 49-like [K12872]
- 130818006: zinc finger CCCH domain-containing protein 49-like [K12872]
- 130798348: protein BUD31 homolog 2 [K12873]
- 130818841: uncharacterized protein LOC130818841 [K12874]
- 130820135: formin-like protein 20 [K12875]
- 130824452: eukaryotic initiation factor 4A-3-like [K13025; EC 5.6.2.7]
- 130815064: eukaryotic initiation factor 4A-3 [K13025; EC 5.6.2.7]
- 130796777: RNA-binding protein Y14A [K12876]
- 130817442: RNA-binding protein Y14-like [K12876]
- 130825195: protein mago nashi homolog 2 [K12877]
- 130814035: THO complex subunit 1 [K12878]
- 130821125: THO complex subunit 2 isoform X1 [K12879]
- 130815151: THO complex subunit 3 [K12880]
- 130821437: THO complex subunit 4D-like isoform X1 [K12881]
- 130807454: THO complex subunit 4D-like [K12881]
- 130814332: THO complex subunit 4B-like [K12881]
- 130824613: nuclear cap-binding protein subunit 1 [K12882]
- 130798706: nuclear cap-binding protein subunit 2-like [K12883]
- 130800301: nuclear cap-binding protein subunit 2-like [K12883]
- 130819246: UBP1-associated protein 2A [K12741]
- 130805348: heterogeneous nuclear ribonucleoprotein 1-like [K12741]
- 130806875: uncharacterized protein LOC130806875 [K12741]
- 130808980: heterogeneous nuclear ribonucleoprotein 1 [K12741]
- 130809509: UBP1-associated protein 2C [K12741]
- 130798382: glycine-rich RNA-binding protein blt801 [K12741]
- 130826426: UBP1-associated protein 2C-like [K12741]
- 130800398: glycine-rich RNA-binding protein 1-like [K12741]
- 130813885: UBP1-associated protein 2A-like [K12741]
- 130801834: glycine-rich RNA-binding protein 3, mitochondrial-like isoform X1 [K12741]
- 130810452: serine/arginine-rich splicing factor SR34A-like isoform X1 [K12890]
- 130827460: serine/arginine-rich splicing factor SR30-like isoform X1 [K12890]
- 130814018: serine/arginine-rich splicing factor SR34B-like [K12890]
- 130802619: serine/arginine-rich splicing factor SR34A isoform X1 [K12890]
- 130817464: serine/arginine-rich splicing factor SR30-like [K12890]
- 130799282: serine/arginine-rich splicing factor SC35-like [K12891]
- 130811212: serine/arginine-rich splicing factor SC35-like [K12891]
- 130811214: serine/arginine-rich splicing factor SC35-like [K12891]
- 130805942: serine/arginine-rich splicing factor RS41-like isoform X1 [K12893]
- 130825459: serine/arginine-rich splicing factor RS41-like isoform X1 [K12893]
- 130809659: serine/arginine-rich splicing factor RS31 [K12893]
- 130809930: serine/arginine-rich splicing factor RS40-like isoform X1 [K12893]
- 130801293: serine/arginine-rich splicing factor RSZ22A-like [K12896]
- 130801316: serine/arginine-rich splicing factor RS2Z32-like isoform X1 [K12896]
- 130817791: serine/arginine-rich splicing factor RSZ22-like isoform X1 [K12896]
- 130810285: serine/arginine-rich splicing factor SR45a [K12897]
- 130796856: serine/arginine-rich SC35-like splicing factor SCL33 [K12900]
- 130825106: serine/arginine-rich SC35-like splicing factor SCL30A [K12900]
- 130825191: serine/arginine-rich SC35-like splicing factor SCL28 [K12900]
- 130802915: serine/arginine-rich SC35-like splicing factor SCL30 isoform X1 [K12900]
- 130803599: serine/arginine-rich SC35-like splicing factor SCL30 [K12900]
